Organism: Anaerotalea alkaliphila. Proteins placed by automatic annotation (unreviewed entries).

Sub-pathway: L-homoserine from L-aspartate
Step 1 of 3: aspartate kinase (EC 2.7.2.4). Genes: GXN74_07755 (A0A7X5KP72)
  L-aspartate + ATP = 4-phospho-L-aspartate + ADP [RHEA:23776]
Step 3 of 3: homoserine dehydrogenase (EC 1.1.1.3). Genes: GXN74_07765 (A0A7X5KMB9)
  L-homoserine + NADP(+) = L-aspartate 4-semialdehyde + NADPH + H(+) [RHEA:15761]

Sub-pathway: L-methionine from L-homocysteine (MetH route)
Step 1 of 1: methionine synthase (EC 2.1.1.13). Genes: metH (GXN74_02245, A0A7X5HTV7)
  (6S)-5-methyl-5,6,7,8-tetrahydrofolate + L-homocysteine = (6S)-5,6,7,8-tetrahydrofolate + L-methionine [RHEA:11172]

Sub-pathway: O-acetyl-L-homoserine from L-homoserine
Step 1 of 1: homoserine O-acetyltransferase (EC 2.3.1.31). Genes: metA (GXN74_07490, A0A7X5HVU1)
  L-homoserine + acetyl-CoA = O-acetyl-L-homoserine + CoA [RHEA:13701]

Pathway: L-methionine biosynthesis via de novo pathway (amino-acid biosynthesis) in Anaerotalea alkaliphila.
